A KEGG organism pathway
Organism: Vibrio harveyi (Prokaryotes > Bacteria > other Gammaproteobacteria > Vibrio)
Derived from the reference map by orthology, which does not show that the pathway is active here.

Genes:
fliE (AL538_21380): flagellar hook-basal body complex protein FliE [K02408]
AL538_05120: flagellar hook-basal body complex protein FliE [K02408]
AL538_21385: flagellar M-ring protein FliF [K02409]
AL538_05115: flagellar basal body M-ring protein FliF [K02409]
fliG (AL538_21390): flagellar motor switch protein FliG [K02410]
AL538_05110: flagellar motor switch protein FliG [K02410]
AL538_21395: flagellar assembly protein FliH [K02411]
AL538_05105: flagellar assembly protein FliH [K02411]
fliI (AL538_21400): flagellar protein export ATPase FliI [K02412; EC 7.4.2.8]
fliI (AL538_05100): flagellar protein export ATPase FliI [K02412; EC 7.4.2.8]
AL538_05095: flagella biosynthesis chaperone FliJ [K02413]
AL538_21300: flagellar hook-length control protein FliK [K02414]
AL538_05085: flagellar hook-length control protein FliK [K02414]
AL538_21295: flagellar protein [K02415]
fliL (AL538_05080): flagellar basal body-associated protein FliL [K02415]
AL538_08965: flagellar basal body-associated protein FliL [K02415]
AL538_05075: flagellar motor switch protein FliM [K02416]
fliN (AL538_21360): flagellar motor switch protein FliN [K02417]
fliN (AL538_05070): flagellar motor switch protein FliN [K02417]
fliO (AL538_05065): flagellar biosynthetic protein FliO [K02418]
fliP (AL538_21355): flagellar biosynthetic protein FliP [K02419]
fliP (AL538_05060): flagellar biosynthetic protein FliP [K02419]
fliQ (AL538_21350): flagellar biosynthetic protein FliQ [K02420]
fliQ (AL538_05055): flagellar biosynthetic protein FliQ [K02420]
fliR (AL538_21345): flagellar biosynthetic protein FliR [K02421]
AL538_05050: flagellar type III secretion system protein FliR [K02421]
flhA (AL538_21335): flagellar biosynthesis protein FlhA [K02400]
flhA (AL538_05040): flagellar biosynthesis protein FlhA [K02400]
AL538_21340: flagellar type III secretion system protein FlhB [K02401]
flhB (AL538_05045): flagellar biosynthesis protein FlhB [K02401]
AL538_21025: flagella basal body P-ring formation protein FlgA [K02386]
AL538_13420: flagella basal body P-ring formation protein FlgA [K02386]
flgB (AL538_21030): flagellar basal body rod protein FlgB [K02387]
AL538_13435: flagellar basal body rod protein FlgB [K02387]
AL538_21035: flagellar basal body rod protein FlgC [K02388]
flgC (AL538_13440): flagellar basal body rod protein FlgC [K02388]
flgD (AL538_21040): flagellar basal body rod modification protein [K02389]
AL538_13445: flagellar hook assembly protein FlgD [K02389]
flgE (AL538_21045): flagellar hook protein FlgE [K02390]
AL538_13450: flagellar hook protein FlgE [K02390]
flgF (AL538_21050): flagellar basal-body rod protein FlgF [K02391]
AL538_13455: flagellar basal body rod protein FlgF [K02391]
flgG (AL538_21055): flagellar basal-body rod protein FlgG [K02392]
flgG (AL538_13460): flagellar basal-body rod protein FlgG [K02392]
AL538_21060: flagellar basal body L-ring protein FlgH [K02393]
AL538_13465: flagellar basal body L-ring protein FlgH [K02393]
AL538_21065: flagellar basal body P-ring protein FlgI [K02394]
AL538_13470: flagellar basal body P-ring protein FlgI [K02394]
AL538_21070: flagellar protein [K02395]
AL538_13475: flagellar assembly peptidoglycan hydrolase FlgJ [K02395]
AL538_21075: flagellar hook-associated protein FlgK [K02396]
AL538_13480: flagellar hook-associated protein FlgK [K02396]
flgL (AL538_21080): flagellar hook-associated protein 3 [K02397]
flgL (AL538_13485): flagellar hook-associated protein 3 [K02397]
AL538_13400: hypothetical protein [K24344]
AL538_13405: flagellar biosynthesis protein FlgP [K09860]
AL538_13395: flagellar basal-body protein [K24343]
AL538_08065: sel1 repeat family protein [K21217]
AL538_04190: OmpA family protein [K21218]
AL538_21370: flagellar protein MotY [K21218]
AL538_21325: Lateral flagellin [K02406]
AL538_13490: flagellin [K02406]
AL538_13495: flagellin [K02406]
AL538_13500: flagellin [K02406]
AL538_05160: flagellin B [K02406]
AL538_05165: flagellin [K02406]
AL538_05175: flagellin [K02406]
AL538_21315: flagellar hook-associated protein [K02407]
fliD (AL538_05150): flagellar filament capping protein FliD [K02407]
fliS (AL538_21310): flagellar export chaperone FliS [K02422]
AL538_05140: flagella export chaperone FliS [K02422]
motA (AL538_21285): flagellar motor stator protein MotA [K02556]
AL538_12900: flagellar motor protein PomA [K02556]
AL538_21280: chemotaxis protein [K02557]
motB (AL538_12905): flagellar motor protein MotB [K02557]
flgM (AL538_13415): flagellar biosynthesis anti-sigma factor FlgM [K02398]
flgM (AL538_21020): flagellar biosynthesis anti-sigma factor FlgM [K02398]
AL538_21015: flagellar protein FlgN [K02399]
AL538_13410: molecular chaperone [K02399]
AL538_11370: RNA polymerase sigma factor RpoD [K03086]
AL538_05135: sigma-54-dependent Fis family transcriptional regulator [K10941]
AL538_07370: RNA polymerase sigma-54 factor [K03092]
AL538_05125: sigma-54-dependent Fis family transcriptional regulator [K10943]
AL538_21375: AAA family ATPase [K10943]
AL538_21290: FliA/WhiG family RNA polymerase sigma factor [K02405]
AL538_05025: RNA polymerase sigma factor FliA [K02405]

This pathway is Flagellar assembly - Vibrio harveyi.
KEGG pathway vhr02040
Class: Cellular Processes > Cell motility
